Organism: Jiulongibacter sediminis. Proteins placed by automatic annotation (unreviewed entries).

Sub-pathway: UDP-alpha-D-glucuronate from UDP-alpha-D-glucose
Step 1 of 1: UDP-glucose 6-dehydrogenase (EC 1.1.1.22). Genes: AFM12_03460 (A0A0P7C7W6)
  UDP-alpha-D-glucose + 2 NAD(+) + H2O = UDP-alpha-D-glucuronate + 2 NADH + 3 H(+) [RHEA:23596]

Pathway: UDP-alpha-D-glucuronate biosynthesis (nucleotide-sugar biosynthesis) in Jiulongibacter sediminis.
